One subsystem of 16bestgem Saccharina latissima FEMALE, a genome-scale metabolic model of Saccharina latissima: 7 reactions and 15 genes.

reaction | equation | compartment | EC | gene rule | PMID
3,4-Dihydroxy-2-butanone 4-phosphate synthase | D-ribulose 5-phosphate -> H+ + formate + 1-deoxy-L-glycero-tetrulose 4-phosphate | cytosol | - | (S_latissima_F_contig87_16596_1) or (S_latissima_F_contig1157_1263_1) or (S_latissima_F_contig17_4590_1) or (S_latissima_F_contig2205_6795_1) or (S_latissima_F_contig412_11351_1 and S_latissima_F_contig412_11352_1) or (S_latissima_F_contig1157_1262_1) | -
6,7-Dimethyl-8-(1-D-ribityl)lumazine:6,7-dimethyl-8-(1-D-ribityl) | 5-amino-6-(D-ribitylamino)uracil + 1-deoxy-L-glycero-tetrulose 4-phosphate -> H+ + 6,7-dimethyl-8-(1-D-ribityl)lumazine + phosphate + 2 H2O | cytosol | - | S_latissima_F_contig277_8611_1 | -
6,7-Dimethyl-8-(1-D-ribityl)lumazine:6,7-dimethyl-8-(1-D-ribityl) | 2 6,7-dimethyl-8-(1-D-ribityl)lumazine + H+ -> 5-amino-6-(D-ribitylamino)uracil + riboflavin | cytosol | - | (S_latissima_F_contig277_8611_1) or (S_latissima_F_contig1953_5702_1) | -
ATP:FMN adenylyltransferase | FMN + ATP + H+ <-> FAD + diphosphate | cytosol | - | (S_latissima_F_contig2527_7926_1) or (S_latissima_F_contig325_9837_1) or (S_latissima_F_contig164_4302_1) or (S_latissima_F_contig52_12886_1) or (S_latissima_F_contig164_4302_1 and S_latissima_F_contig2527_7926_1) | -
2,5-diamino-6-ribosylamino-4(3H)-pyrimidinone 5'-phosphate reductase | 2,5-diamino-6-(5-phospho-D-ribosylamino)pyrimidin-4(3H)-one + NADH + H+ -> 2,5-diamino-6-(5-phospho-D-ribitylamino)pyrimidin-4(3H)-one + NAD+ | cytosol | - | S_latissima_F_contig2205_6795_1 | -
2,5-diamino-6-(5-phosphoribitylamino)pyrimidin-4(3H)-one deaminase | H+ + 2,5-diamino-6-(5-phospho-D-ribitylamino)pyrimidin-4(3H)-one + H2O -> 5-amino-6-(5-phospho-D-ribitylamino)uracil + ammonium | cytosol | - | (S_latissima_F_contig2205_6795_1) or (S_latissima_F_contig412_11351_1 and S_latissima_F_contig412_11352_1) or (S_latissima_F_contig138_2832_1) | -
pyrimidine phosphatase | 5-amino-6-(5-phospho-D-ribitylamino)uracil + H2O -> 5-amino-6-(D-ribitylamino)uracil + phosphate | cytosol | - | S_latissima_F_contig1409_2996_1 | -

Subsystem: flavin biosynthesis II (archaea)